Organism: Trichoderma parareesei. Proteins placed by automatic annotation (unreviewed entries).

Sub-pathway: L-histidine from 5-phospho-alpha-D-ribose 1-diphosphate
Step 1 of 9: ATP phosphoribosyltransferase (EC 2.4.2.17). Genes: A9Z42_0051790 (A0A2H2ZIS6)
  1-(5-phospho-beta-D-ribosyl)-ATP + diphosphate = 5-phospho-alpha-D-ribose 1-diphosphate + ATP [RHEA:18473]
Step 5 of 9: imidazole glycerol-phosphate synthase (EC 4.3.2.10); glutaminase (EC 3.5.1.2). Genes: A9Z42_0073780 (A0A2H2ZGR9)
  5-[(5-phospho-1-deoxy-D-ribulos-1-ylimino)methylamino]-1-(5-phospho-beta-D-ribosyl)imidazole-4-carboxamide + L-glutamine = D-erythro-1-(imidazol-4-yl)glycerol 3-phosphate + 5-amino-1-(5-phospho-beta-D-ribosyl)imidazole-4-carboxamide + L-glutamate + H(+) [RHEA:24793]
  L-glutamine + H2O = L-glutamate + NH4(+) [RHEA:15889]
Step 6 of 9: imidazoleglycerol-phosphate dehydratase (EC 4.2.1.19). Genes: A9Z42_0087050 (A0A2H2ZKB4)
  D-erythro-1-(imidazol-4-yl)glycerol 3-phosphate = 3-(imidazol-4-yl)-2-oxopropyl phosphate + H2O [RHEA:11040]
Step 8 of 9: histidinol-phosphatase (EC 3.1.3.15). Genes: A9Z42_0087950 (A0A2H2ZKK3)
  L-histidinol phosphate + H2O = L-histidinol + phosphate [RHEA:14465]

Pathway: L-histidine biosynthesis (amino-acid biosynthesis) in Trichoderma parareesei.
